A KEGG organism pathway
Organism: Tuanshanicoccus lijuaniae (Prokaryotes > Bacteria > Bacilli > Tuanshanicoccus)
The steps and any description are KEGG's general ones. This genome's genes are matched to them by orthology.
Only part of this genome's gene assignments is listed here.

[Interactions and regulation (reference wiring, genes placed by orthology)]
- Key: -> activation, -| inhibition, => induced expression, =| repressed expression, --- binding, -+- dissociation, ..> indirect effect, -/- lost interaction, ... state change.
- Orthophosphoric monoester is linked to the complex of phnC + phnE (relation type not given)
- L-Arginine/L-Lysine/L-Histidine is linked to the complex of I4Q36_05335 [artQ] + I4Q36_05340 [artR] (relation type not given)
- L-Lysine is linked to I4Q36_06125 [lysY] (relation type not given)
- L-Valine/L-Leucine/L-Isoleucine is linked to I4Q36_03870 [livK] (relation type not given)
- Aldotetraouronic acid is linked to I4Q36_06830 [lplA] (relation type not given)
- Oligopeptide is linked to the complex of I4Q36_06795 [oppF] + I4Q36_06805 [oppC] (relation type not given)
- Adenosine/Inosine/Uridine is linked to the complex of I4Q36_04250 [nupC] + I4Q36_04245 [nupB] (relation type not given)
- AI-2/D-Ribose/D-Xylose is linked to I4Q36_04005 [rbsB] (relation type not given)

[Genes]
- I4Q36_03870: ABC transporter substrate-binding protein [K01999]
- phnC (I4Q36_07940): phosphonate transport system ATP-binding protein [K02041; EC 7.3.2.2]
- phnE (I4Q36_07930): phosphonate transport system permease protein [K02042]
- phnE (I4Q36_07935): phosphonate transport system permease protein [K02042]
- ftsE (I4Q36_00195): cell division transport system ATP-binding protein [K09812]
- I4Q36_04005: sugar ABC transporter substrate-binding protein [K10439]
- I4Q36_06795: ABC transporter ATP-binding protein [K10823]
- I4Q36_06805: ABC transporter permease [K15582]
- I4Q36_06125: amino acid ABC transporter ATP-binding protein [K17076]
- I4Q36_05335: amino acid ABC transporter permease [K17077]
- I4Q36_06830: extracellular solute-binding protein [K17318]
- I4Q36_05365: ABC transporter ATP-binding protein [K18217]
- I4Q36_07640: ABC transporter ATP-binding protein [K18888]
- I4Q36_05715: ABC transporter ATP-binding protein [K18890]
- I4Q36_05340: amino acid ABC transporter ATP-binding protein [K23060; EC 7.4.2.1]
- I4Q36_04245: ABC transporter permease [K23535]
- I4Q36_04250: ABC transporter permease [K23536]

Name of this pathway: ABC transporters - Tuanshanicoccus lijuaniae
KEGG pathway tlj02010
Class: Environmental Information Processing > Membrane transport
